A KEGG organism pathway
Organism: Novosphingobium decolorationis (Prokaryotes > Bacteria > Alphaproteobacteria > Novosphingobium)
Genes are placed on KEGG's reference pathway by orthology. The organism may not use every step.
Only part of this genome's gene assignments is listed here.

Reactions:
* Nitrogen => Ammonia. 16 ATP + Nitrogen + 8 Reduced ferredoxin + 8 H+ + 16 H2O <=> 16 Orthophosphate + 16 ADP + 8 Oxidized ferredoxin + 2 Ammonia + Hydrogen (R05185, EC 1.18.6.1). Catalysed by nitrogenase molybdenum-iron protein alpha chain: nifD (HT578_08610); nitrogenase iron protein NifH: nifH (HT578_08615); nitrogenase molybdenum-iron protein beta chain: nifK (HT578_08605).
* Ammonia => L-Glutamine. ATP + L-Glutamate + Ammonia <=> ADP + Orthophosphate + L-Glutamine (R00253, EC 6.3.1.2). Catalysed by glutamine synthetase: glnA (HT578_11340).
* L-Glutamate <=> Ammonia. L-Glutamate + NAD+ + H2O <=> 2-Oxoglutarate + Ammonia + NADH + H+ (R00243, EC 1.4.1.2). Catalysed by glutamate dehydrogenase: HT578_07915.
* L-Glutamate <=> Ammonia. L-Glutamate + NADP+ + H2O <=> 2-Oxoglutarate + Ammonia + NADPH + H+ (R00248, EC 1.4.1.13). Catalysed by glutamate synthase (NADPH) large chain: gltB (HT578_12310); glutamate synthase (NADPH) small chain: HT578_12315.
* L-Glutamine => L-Glutamate. 2 L-Glutamate + NADP+ <=> L-Glutamine + 2-Oxoglutarate + NADPH + H+ (R00114, EC 1.4.1.13). Catalysed by glutamate synthase (NADPH) large chain: gltB; glutamate synthase (NADPH) small chain: HT578_12315.
* CO2 => HCO3-. HCO3- + H+ <=> CO2 + H2O (R10092, EC 4.2.1.1). Catalysed by carbonic anhydrase: HT578_02275, HT578_06865.
* 2-Nitropropane => Nitrite. Ethylnitronate + Oxygen + Reduced FMN <=> Acetaldehyde + Nitrite + FMN + H2O (R00025, EC 1.13.12.16). Catalysed by nitronate monooxygenase: HT578_00980, HT578_06750, HT578_21950.

This pathway is Nitrogen metabolism - Novosphingobium decolorationis.
KEGG pathway ndr00910
Class: Metabolism > Energy metabolism

The biological process of the nitrogen cycle is a complex interplay among different microorganisms catalyzing different reactions, where nitrogen is found in various oxidation states ranging from +5 in nitrate to -3 in ammonia. The core nitrogen cycle involves four reduction pathways and two oxidation pathways. Nitrogen fixation is the process of reducing atmospheric molecular nitrogen to ammonia, a biologically useful reduced form incorporated into amino acids and other vital compounds. The ability of fixing atmospheric nitrogen by the nitrogenase enzyme complex is present in restricted prokaryotes (diazotrophs). The other reduction pathways are assimilatory nitrate reduction and dissimilatory nitrate reduction both for conversion to ammonia, and denitrification. Denitrification is a respiration in which nitrate or nitrite is reduced as a terminal electron acceptor under low oxygen or anoxic conditions, producing gaseous nitrogen compounds (N2, NO and N2O) to the atmosphere. The two oxidation pathways are nitrification and anaerobic ammonium oxidation (anammox). Nitrification is the oxidation of ammonia (NH3) with oxygen into nitrite followed by the oxidation of nitrite into nitrate. The first step is performed by ammonia-oxidizing microorganisms (e.g., Nitrosomonas and Nitrosococcus) and the second step by nitrite-oxidizing microorganisms (e.g., Nitrobacter). Anammox is a biochemical process of oxidizing ammonium (NH4+) into dinitrogen gas (N2) using nitrite as an electron acceptor. It occurs in the anammoxosome, a membrane bound compartment inside the cytoplasm, of anammox bacteria (e.g., Planctomycetes).

Modules complete in this genome:
* Nitrogen fixation, nitrogen => ammonia (M00175)
